MapMan bin: Coenzyme metabolism > tetrapyrrol biosynthesis > heme biosynthesis and modification > ferrochelatase
Species: Brachypodium distachyon
Database: MapMan bin assignment (PLAZA 5.0)
Identifier: 7.12.5.1
Parent bin: Coenzyme metabolism > tetrapyrrol biosynthesis > heme biosynthesis and modification

Genes assigned to this bin (3):
- LOC100843857 (ferrochelatase-2, chloroplastic)
- LOC100837011 (ferrochelatase-2, chloroplastic)
- Bradi3g60412
